Organism: Photobacterium andalusiense. Proteins placed by automatic annotation (unreviewed entries).

Member: aldose 1-epimerase (EC 5.1.3.3). Genes: galM (PAND9192_01002, A0A1Y6MAC4)
  alpha-D-glucose = beta-D-glucose [RHEA:10264]

Pathway: hexose metabolism (carbohydrate metabolism) in Photobacterium andalusiense.
